CRISPR-Cas system in Hoyosella subflava DQS3-9A1

Genome GCF_000214175.1 (Actinomycetota); 2 of 46 orthologous groups present.

- Csa3, CRISPR-associated protein Csa3, CARF domain (COG3415): AS9A_RS03830 (WP_013805587.1, 397 aa)
- Cas9, CRISPR-Cas system type-II protein Cas9 (COG3513): AS9A_RS14370 (WP_237707817.1, 351 aa)
Not found in this genome: Cas3 (COG1203), Csm5 (COG1332), Cmr4 (COG1336), Csm3 (COG1337), Cas2 (COG1343), Cas10 (COG1353), Cmr1 (COG1367), Csm2 (COG1421), Cas4 (COG1468), Csx1 (COG1517), Cas1 (COG1518), Csm4 (COG1567), Cas6 (COG1583), Cmr6 (COG1604), Cas5 (COG1688), Cmr3 (COG1769), Cas7 (COG1857), Cas3 (COG2254), Cmr5 (COG3337), Cas7 (COG3649), Csm6 (COG4006), Cas4 (COG4343), Cas6a (COG5551), Cas10d (COG5930), Cas12a (COG5931), Cas3f (COG5932), Cas5f (COG5933), Cas6e (COG5934), Cas6f (COG5935), Cas7f (COG5936), Cas8a4 (COG5937), Cas8b1 (COG5938), Cas8b2 (COG5939), Cas8b3 (COG5940), Cas8c (COG5941), Cas8e (COG5942), Cas8f (COG5943), Cas8g1 (COG5944), Csb1gr7 (COG5945), Csb5gr5 (COG5946), Csc1gr5 (COG5947), Csc2gr7 (COG5948), Cse2gr11 (COG5949), Csx10gr5 (COG5950)
